UMP biosynthesis via de novo pathway in Litorilituus lipolyticus

Class: Pyrimidine metabolism. Proteins placed by automatic annotation (unreviewed entries).

Sub-pathway: (S)-dihydroorotate from bicarbonate
Step 1 of 3: carbamoyl-phosphate synthase (glutamine-hydrolyzing) (EC 6.3.5.5); glutaminase (EC 3.5.1.2). Genes: carA (EPA86_11065, A0A502KXD4)
  hydrogencarbonate + L-glutamine + 2 ATP + H2O = carbamoyl phosphate + L-glutamate + 2 ADP + phosphate + 2 H(+) [RHEA:18633]
  L-glutamine + H2O = L-glutamate + NH4(+) [RHEA:15889]
Step 1 of 3: carbamoyl-phosphate synthase (glutamine-hydrolyzing) (EC 6.3.5.5); carbamoyl-phosphate synthase (ammonia) (EC 6.3.4.16). Genes: carB (EPA86_11060, A0A502KSC4)
  hydrogencarbonate + L-glutamine + 2 ATP + H2O = carbamoyl phosphate + L-glutamate + 2 ADP + phosphate + 2 H(+) [RHEA:18633]
  hydrogencarbonate + NH4(+) + 2 ATP = carbamoyl phosphate + 2 ADP + phosphate + 2 H(+) [RHEA:18029]
Step 2 of 3: aspartate carbamoyltransferase (EC 2.1.3.2). Genes: EPA86_04575 (A0A502LCF9)
  carbamoyl phosphate + L-aspartate = N-carbamoyl-L-aspartate + phosphate + H(+) [RHEA:20013]
Step 3 of 3: dihydroorotase (EC 3.5.2.3). Genes: pyrC (EPA86_15300, A0A502KRG1)
  (S)-dihydroorotate + H2O = N-carbamoyl-L-aspartate + H(+) [RHEA:24296]

Sub-pathway: orotate from (S)-dihydroorotate (quinone route)
Step 1 of 1: dihydroorotate dehydrogenase (quinone) (EC 1.3.5.2). Genes: pyrD (EPA86_15615, A0A502KX73)
  (S)-dihydroorotate + a quinone = orotate + a quinol [RHEA:30187]

Sub-pathway: UMP from orotate
Step 1 of 2: orotate phosphoribosyltransferase (EC 2.4.2.10). Genes: pyrE (EPA86_08675, A0A502KVH6)
  orotidine 5'-phosphate + diphosphate = orotate + 5-phospho-alpha-D-ribose 1-diphosphate [RHEA:10380]
Step 2 of 2: orotidine-5'-phosphate decarboxylase (EC 4.1.1.23). Genes: pyrF (EPA86_15155, A0A502KMB2)
  orotidine 5'-phosphate + H(+) = UMP + CO2 [RHEA:11596]
